# Selenocompound metabolism - Pomacea canaliculata (golden apple snail)
KEGG pathway pcan00450
Organism: Pomacea canaliculata (golden apple snail) (Eukaryotes > Animals > other Protostomes > Mollusks)
Genes are placed on KEGG's reference pathway by orthology. The organism may not use every step.
Class: Metabolism > Metabolism of other amino acids

## Reactions
  L-Selenocysteine => L-Alanine + Hydrogen selenide. L-Selenocysteine + Reduced acceptor <=> Hydrogen selenide + L-Alanine + Acceptor (R03599, EC 4.4.1.16). Catalysed by selenocysteine lyase: 112555828.
  Hydrogen selenide => Selenophosphoric acid. ATP + Hydrogen selenide + H2O <=> AMP + Selenophosphoric acid + Orthophosphate (R03595, EC 2.7.9.3). Catalysed by selenide, water dikinase: 112571843.
  Selenate => Adenylyl selenate. ATP + Selenate <=> Diphosphate + Adenylyl selenate (R04929, EC 2.7.7.4). Catalysed by 3'-phosphoadenosine 5'-phosphosulfate synthase: 112557785.
  Se-Methyl-L-selenocysteine => Methaneselenol. Se-Methyl-L-selenocysteine + H2O <=> Pyruvate + Ammonia + Methaneselenol (R09366, EC 4.4.1.1, 4.4.1.13). Catalysed by kynurenine---oxoglutarate transaminase / cysteine-S-conjugate beta-lyase / glutamine---phenylpyruvate transaminase: 112576260; cystathionine gamma-lyase: 112573962, 112573963, 112573975.
  Se-Methyl-L-selenocysteine => Methylselenopyruvate. Se-Methyl-L-selenocysteine + 4-Methylthio-2-oxobutanoic acid <=> Methylselenopyruvate + L-Methionine (R09373, EC 2.6.1.-). Catalysed by kynurenine---oxoglutarate transaminase / cysteine-S-conjugate beta-lyase / glutamine---phenylpyruvate transaminase: 112576260.
  L-Selenocystathionine => Selenohomocysteine. L-Selenocystathionine + H2O <=> Selenohomocysteine + Ammonia + Pyruvate (R04941, EC 4.4.1.13). Catalysed by kynurenine---oxoglutarate transaminase / cysteine-S-conjugate beta-lyase / glutamine---phenylpyruvate transaminase: 112576260.
  Selenohomocysteine => L-Selenomethionine. Selenohomocysteine + 5-Methyltetrahydropteroyltri-L-glutamate <=> L-Selenomethionine + Tetrahydropteroyltri-L-glutamate (R09365, EC 2.1.1.13). Catalysed by 5-methyltetrahydrofolate--homocysteine methyltransferase: 112569910.
  L-Selenomethionine => Methaneselenol. L-Selenomethionine + H2O <=> Methaneselenol + Ammonia + 2-Oxobutanoate (R04770, EC 4.4.1.1). Catalysed by cystathionine gamma-lyase: 112573962, 112573963, 112573975.
  L-Selenomethionine => Selenomethionyl-tRNA(Met). ATP + L-Selenomethionine + tRNA(Met) <=> AMP + Diphosphate + Selenomethionyl-tRNA(Met) (R04773, EC 6.1.1.10). Catalysed by methionyl-tRNA synthetase: 112556239, 112555098.
  Selenite => Hydrogen selenide. Hydrogen selenide + 3 NADP+ + 3 H2O <=> Selenite + 3 NADPH + 5 H+ (R03596, EC 1.8.1.9). Catalysed by thioredoxin reductase (NADPH): 112571491, 112562612.
  L-Seryl-tRNA(Sec) => O-Phosphoseryl-tRNA(Sec). L-Seryl-tRNA(Sec) + ATP <=> O-Phosphoseryl-tRNA(Sec) + ADP (R08223, EC 2.7.1.164). Catalysed by O-phosphoseryl-tRNA(Sec) kinase: 112564087.
  Methylselenic acid => Methaneselenol. 2 NADPH + 2 H+ + Methylselenic acid <=> 2 NADP+ + 2 H2O + Methaneselenol (R09372, EC 1.8.1.9). Catalysed by thioredoxin reductase (NADPH): 112571491, 112562612.
